MapMan bin: Polyamine metabolism > putrescine biosynthesis > plastidial/nuclear pathway > N-carbamoylputrescine amidohydrolase
Species: Citrus clementina
Database: MapMan bin assignment (PLAZA 5.0)
Identifier: 8.1.1.3
Parent bin: Polyamine metabolism > putrescine biosynthesis > plastidial/nuclear pathway

Genes assigned to this bin (1):
- LOC18034315 (N-carbamoylputrescine amidase)
